Carbohydrate-active enzymes of one genome, by CAZy family (locus or protein name [GenBank protein]).
Glycoside Hydrolases (GH) in 28 proteins; GlycosylTransferases (GT) in 45 proteins; Carbohydrate Esterases (CE) in 17 proteins; Carbohydrate-Binding Modules (CBM) in 5 proteins

GH1 (1): BAB78_16250 [ANO19917.1]
GH3 (1): BAB78_23100 [ANO21102.1]
GH6 (1): BAB78_24765 [ANO21398.1]
GH13 (2): BAB78_07840 [ANO21761.1]; BAB78_08485 [ANO18589.1]
GH15 (2): BAB78_03210 [ANO21643.1]; BAB78_08890 [ANO18660.1]
GH16 (2): BAB78_24565 [ANO21364.1]; BAB78_09435 [ANO18756.1]
GH27 (1): BAB78_22290 [ANO20970.1]
GH38 (1): BAB78_21905 [ANO20902.1]
GH57 (1): BAB78_17150 (fragment) [ANO21987.1]
GH63 (1): BAB78_25535 [ANO21529.1]
GH76 (1): BAB78_22055 [ANO20929.1]
GH183 (3): BAB78_17620 [ANO20158.1]; BAB78_01975 [ANO17501.1]; BAB78_08235 [ANO18552.1]
GH184 (1): BAB78_02135 [ANO17528.1]
GHnc (8): BAB78_21140 [ANO20769.1]; BAB78_07310 [ANO18399.1]; BAB78_08655 [ANO18616.1]; BAB78_06265 [ANO18226.1]; BAB78_04705 [ANO17956.1]; BAB78_08075 [ANO18526.1]; BAB78_24785 [ANO21401.1]; BAB78_24880 [ANO21418.1]
GT1 (8): BAB78_24270 (fragment) [ANO21318.1]; BAB78_21275 [ANO20793.1]; BAB78_21260 [ANO20790.1]; BAB78_24335 [ANO21326.1]; BAB78_24275 (fragment) [ANO21319.1]; BAB78_15590 [ANO19807.1]; BAB78_21300 [ANO22080.1]; BAB78_24330 [ANO21325.1]
GT2 (7): BAB78_19535 [ANO20501.1]; BAB78_18420 [ANO22009.1]; BAB78_11030 [ANO19029.1]; BAB78_01075 [ANO17348.1]; BAB78_02840 [ANO17640.1]; BAB78_00905 [ANO17319.1]; BAB78_04995 [ANO18006.1]
GT4 (11): BAB78_21030 [ANO20753.1]; BAB78_10905 [ANO19009.1]; BAB78_20075 [ANO20586.1]; BAB78_07225 [ANO21745.1]; BAB78_23205 [ANO21121.1]; BAB78_17155 [ANO20074.1]; BAB78_14665 [ANO19654.1]; BAB78_05475 [ANO18088.1]; BAB78_05470 [ANO18087.1]; BAB78_05450 [ANO18083.1]; BAB78_10150 [ANO18881.1]
GT20 (1): BAB78_21475 [ANO20830.1]
GT28 (1): BAB78_10300 [ANO21817.1]
GT35 (2): BAB78_07845 [ANO18487.1]; BAB78_09505 [ANO18770.1]
GT39 (1): BAB78_06040 [ANO18188.1]
GT51 (2): BAB78_25435 [ANO21512.1]; BAB78_02315 [ANO17558.1]
GT53 (3): BAB78_00975 [ANO17332.1]; BAB78_00980 [ANO17333.1]; BAB78_01005 [ANO17335.1]
GT81 (1): BAB78_07195 [ANO18379.1]
GT85 (1): BAB78_01010 [ANO17336.1]
GT87 (4): BAB78_00500 [ANO17248.1]; BAB78_01645 [ANO17444.1]; BAB78_06975 [ANO18344.1]; BAB78_10195 [ANO18888.1]
GT89 (1): BAB78_00920 [ANO17322.1]
GT119 (2): BAB78_10295 [ANO18907.1]; BAB78_00195 [ANO17192.1]
CE1 (4): BAB78_00925 [ANO17323.1]; BAB78_00935 [ANO17325.1]; BAB78_08555 [ANO18601.1]; BAB78_00930 [ANO17324.1]
CE4 (3): BAB78_14920 [ANO19692.1]; BAB78_06655 [ANO18295.1]; BAB78_02600 [ANO17604.1]
CE5 (6): BAB78_19205 [ANO20439.1]; BAB78_22825 [ANO21053.1]; BAB78_19430 [ANO20481.1]; BAB78_19185 [ANO20436.1]; BAB78_16655 [ANO19988.1]; BAB78_19210 [ANO20440.1]
CE9 (1): BAB78_02060 [ANO17518.1]
CE14 (3): BAB78_07030 [ANO21739.1]; BAB78_20815 [ANO20717.1]; BAB78_06475 [ANO18261.1]
CBM2 (1): BAB78_12835 [ANO19342.1]
CBM48+GH13 (2): BAB78_13610 [ANO19467.1]; BAB78_07835 [ANO18486.1]
CBM50 (1): BAB78_11930 [ANO19188.1]
CBM50+CBM50 (1): BAB78_24905 [ANO21420.1]

This is Mycobacteroides abscessus FLAC046.